Multi-process regulation > phosphatidylinositol and inositol phosphate system > biosynthesis > phosphatidylinositol kinase activities > phosphatidylinositol 3,5-bisphosphate biosynthesis scaffold protein (VAC14)
Chara braunii, MapMan bin assignment (PLAZA 5.0)

Identifier: 27.5.1.4.5
Parent bin: Multi-process regulation > phosphatidylinositol and inositol phosphate system > biosynthesis > phosphatidylinositol kinase activities

Genes assigned to this bin (1):
- CBR_g22971
